[NiFe] hydrogenase maturation in Shimia aestuarii

Class: Protein modification. Proteins placed by automatic annotation (unreviewed entries).

Member. Genes: SAMN04488042_106116 (A0A1I4Q098)
  C-terminal L-cysteinyl-[HypE protein] + carbamoyl phosphate + ATP + H2O = C-terminal S-carboxamide-L-cysteinyl-[HypE protein] + AMP + phosphate + diphosphate + H(+) [RHEA:55636]
